(S)-3-hydroxy-3-methylglutaryl-CoA degradation in Caballeronia humi

Class: Metabolic intermediate metabolism. Proteins placed by automatic annotation (unreviewed entries).

Sub-pathway: acetoacetate from (S)-3-hydroxy-3-methylglutaryl-CoA
Step 1 of 1: hydroxymethylglutaryl-CoA lyase (EC 4.1.3.4). Genes: AWB65_04879 (A0A158IJC1)
  (3S)-3-hydroxy-3-methylglutaryl-CoA = acetoacetate + acetyl-CoA [RHEA:24404]
